EMBL GEMs Rubellimicrobium mesophilum DSM 19309: Aromatic Compound degradation
Organism: Rubellimicrobium mesophilum DSM 19309
5 reactions and 3 genes.
The model file names no subsystems; reactions are grouped by the subsystem or pathway that their identifiers have in BiGG, VMH, KEGG or MetaCyc, so a group may be only a fragment of its pathway.

1. Benzoylsuccinyl-CoA thiolase (BSCT)
   Coenzyme A + 4 H+ + O-Succinylbenzoyl-CoA <-> Succinyl-CoA + Benzoyl-CoA  (cytosol)

2. Succinyl:benzoate CoA transferase (SUCBZT1)
   4 H+ + Succinyl-CoA + Benzoate <-> Succinate + Benzoyl-CoA  (cytosol)

3. Benzyl alcohol dehydrogenase (BZALDH), EC 1.1.1.90
   Nicotinamide adenine dinucleotide + Benzyl alcohol <-> H+ + Nicotinamide adenine dinucleotide - reduced + Benzaldehyde  (cytosol)
   Genes: WP_037279161.1 or WP_082483623.1

4. Benzaldehyde dehydrogenase (BZDH), EC 1.2.1.29
   H2O + Nicotinamide adenine dinucleotide + Benzaldehyde -> 2 H+ + Nicotinamide adenine dinucleotide - reduced + Benzoate  (cytosol)
   Genes: WP_082483391.1

5. VNDH 2 (VNDH_2), EC 1.2.1.64
   H2O + Nicotinamide adenine dinucleotide + 4-Hydroxybenzaldehyde -> 4-Hydroxybenzoate + 2 H+ + Nicotinamide adenine dinucleotide - reduced  (cytosol)
   Genes: WP_082483391.1

Genes: WP_037279161.1, WP_082483623.1, WP_082483391.1